A KEGG organism pathway
Organism: Brevundimonas naejangsanensis (Prokaryotes > Bacteria > Alphaproteobacteria > Brevundimonas)
Genes are placed on KEGG's reference pathway by orthology. The organism may not use every step.

[Reaction sequence 1]
(1) L-Glutamate => gamma-L-Glutamyl-L-cysteine. ATP + L-Glutamate + L-Cysteine <=> ADP + Orthophosphate + gamma-L-Glutamyl-L-cysteine (R00894, EC 6.3.2.2). Catalysed by glutamate---cysteine ligase: DA69_00320.
(2) gamma-L-Glutamyl-L-cysteine => Glutathione. ATP + gamma-L-Glutamyl-L-cysteine + Glycine <=> ADP + Orthophosphate + Glutathione (R00497, EC 6.3.2.3). Catalysed by glutathione synthase: DA69_12000.

[Further reactions]
  NADPH + Glutathione disulfide => NADP+ + Glutathione. 2 Glutathione + NADP+ <=> Glutathione disulfide + NADPH + H+ (R00115, EC 1.8.1.7). Catalysed by glutathione reductase (NADPH): DA69_05450.
  Glutathione => Glutathione disulfide. Hydrogen peroxide + 2 Glutathione <=> Glutathione disulfide + 2 H2O (R00274, EC 1.11.1.9). Catalysed by glutathione peroxidase: DA69_05780.
  Glutathione => Cys-Gly + L-Glutamate. Glutathione + H2O <=> Cys-Gly + L-Glutamate (R00494, EC 3.4.19.13). Catalysed by gamma-glutamyltranspeptidase / glutathione hydrolase: DA69_08080, DA69_13705, DA69_08700.
  Cys-Gly => Glycine + L-Cysteine. Cys-Gly + H2O <=> L-Cysteine + Glycine (R00899, EC 3.4.11.1). Catalysed by leucyl aminopeptidase: DA69_10840, DA69_06725, DA69_11840.
  Glutathione + L-Amino acid => (5-L-Glutamyl)-L-amino acid + Cys-Gly. Glutathione + L-Amino acid <=> Cys-Gly + (5-L-Glutamyl)-L-amino acid (R01262, EC 2.3.2.2). Catalysed by gamma-glutamyltranspeptidase / glutathione hydrolase: DA69_08080, DA69_13705, DA69_08700.
  RX + Glutathione => R-S-Glutathione. RX + Glutathione <=> Halide + R-S-Glutathione (R03522, EC 2.5.1.18). Catalysed by glutathione S-transferase: DA69_06380, DA69_09085, DA69_09130, DA69_10495, DA69_11190.
  R-S-Glutathione => R-S-Cysteinylglycine + L-Glutamate. R-S-Glutathione + H2O <=> R-S-Cysteinylglycine + L-Glutamate (R03916, EC 2.3.2.2). Catalysed by gamma-glutamyltranspeptidase / glutathione hydrolase: DA69_08080, DA69_13705, DA69_08700.
  R-S-Cysteinylglycine => S-Substituted L-cysteine + Glycine. R-S-Cysteinylglycine + H2O <=> S-Substituted L-cysteine + Glycine (R04951, EC 3.4.11.1). Catalysed by leucyl aminopeptidase: DA69_10840, DA69_06725, DA69_11840.
  Glutathione => Glutathione disulfide. 2 Glutathione + ROOH <=> Glutathione disulfide + H2O + ROH (R12578, EC 1.11.1.27). Catalysed by glutaredoxin/glutathione-dependent peroxiredoxin: DA69_00855.
  NADP+ => NADPH. Isocitrate + NADP+ <=> 2-Oxoglutarate + CO2 + NADPH + H+ (R00267, EC 1.1.1.42). Catalysed by isocitrate dehydrogenase: DA69_00550.
  NADP+ => NADPH. beta-D-Glucose 6-phosphate + NADP+ <=> D-Glucono-1,5-lactone 6-phosphate + NADPH + H+ (R02736, EC 1.1.1.363, 1.1.1.49). Catalysed by glucose-6-phosphate 1-dehydrogenase: DA69_10340.
  L-Ornithine => Putrescine. L-Ornithine <=> Putrescine + CO2 (R00670, EC 4.1.1.17). Catalysed by ornithine decarboxylase: DA69_13880.

This pathway is Glutathione metabolism - Brevundimonas naejangsanensis.
KEGG pathway bne00480
Class: Metabolism > Metabolism of other amino acids

[Modules complete in this genome]
  Glutathione biosynthesis, glutamate => glutathione (M00118)
